Galactose metabolism in unclassified Clostridiales 5 (metagenomic species pangenome msp_1199)
Subsystem of Gut microbiome atlas model msp_1199, a genome-scale metabolic model of unclassified Clostridiales 5 (metagenomic species pangenome msp_1199). It holds 16 reactions.
The model file names no subsystems; reactions are grouped by the subsystem or pathway that their identifiers have in BiGG, VMH, KEGG or MetaCyc, so a group may be only a fragment of its pathway.

1. UDPglucose 4-epimerase (rxn00214), EC 5.1.3.2
   UDP-glucose <-> UDP-galactose  (cytosol)

2. UDPglucose:alpha-D-galactose-1-phosphate uridylyltransferase (rxn00701), EC 2.7.7.12
   UDP-glucose + D-Galactose 1-phosphate <-> UDP-galactose + Glucose-1-phosphate  (cytosol)

3. Galactosylglycerol galactohydrolase (rxn00819), EC 3.2.1.22
   H2O + Galactosylglycerol -> Glycerol + Galactose  (cytosol)

4. ATP:D-galactose 1-phosphotransferase (rxn00808), EC 2.7.1.6
   ATP + Galactose -> ADP + D-Galactose 1-phosphate  (cytosol)

5. 1-alpha-D-Galactosyl-myo-inositol galactohydrolase (rxn00890), EC 3.2.1.22
   H2O + Galactinol -> Galactose + L-Inositol  (cytosol)

6. Epimelibiose galactohydrolase (rxn00977), EC 3.2.1.22
   H2O + Epimelibiose -> Galactose + D-Mannose  (cytosol)

7. Melibiitol galactohydrolase (rxn02093), EC 3.2.1.22
   H2O + Melibiitol -> Galactose + Sorbitol  (cytosol)

8. ATP:D-tagatose-6-phosphate 1-phosphotransferase (rxn02314), EC 2.7.1.11, 2.7.1.144, 2.7.1.145, 2.7.1.56
   ATP + D-Tagatose 6-phosphate -> ADP + D-Tagatose 1,6-biphosphate  (cytosol)

9. ITP:D-Tagatose 6-phosphate 1-phosphotransferase (rxn02317), EC 2.7.1.11
   ITP + D-Tagatose 6-phosphate <-> IDP + D-Tagatose 1,6-biphosphate  (cytosol)

10. CTP:D-Tagatose 6-phosphate 1-phosphotransferase (rxn02315), EC 2.7.1.11
   CTP + D-Tagatose 6-phosphate -> CDP + D-Tagatose 1,6-biphosphate  (cytosol)

11. UTP:D-Tagatose 6-phosphate 1-phosphotransferase (rxn02316), EC 2.7.1.11
   UTP + D-Tagatose 6-phosphate -> UDP + D-Tagatose 1,6-biphosphate  (cytosol)

12. a-galactosidase (stachyose) (rxn02596), EC 3.2.1.22
   H2O + Stachyose -> Galactose + Melitose  (cytosol)

13. Raffinose galactohydrolase (rxn00818), EC 3.2.1.22
   H2O + Melitose -> Sucrose + Galactose  (cytosol)

14. alpha-D-Glucoside glucohydrolase (rxn00575), EC 3.2.1.20, 3.2.1.26, 3.2.1.48
   H2O + Sucrose -> D-Glucose + D-Fructose  (cytosol)

15. rxn03838, EC 3.2.1.22
   H2O + Manninotriose -> Galactose + Melibiose  (cytosol)

16. alpha-D-Glucoside glucohydrolase (rxn00817), EC 3.2.1.20, 3.2.1.22
   H2O + Melibiose -> D-Glucose + Galactose  (cytosol)